# Listeria monocytogenes HPB913

Carbohydrate-active enzymes of this genome, by CAZy family (locus or protein name [GenBank protein]).
Taxonomy ID: 1639
Lineage: cellular organisms; Bacteria; Bacillati; Bacillota; Bacilli; Caryophanales; Listeriaceae; Listeria
Glycoside Hydrolases (GH) in 52 proteins; GlycosylTransferases (GT) in 20 proteins; Carbohydrate Esterases (CE) in 3 proteins; Auxiliary Activitys (AA) in 1 proteins; Carbohydrate-Binding Modules (CBM) in 11 proteins

GH1 (11): BTR18_15035 [APQ09830.1]; BTR18_13835 [APQ09600.1]; BTR18_00090 [APQ07026.1]; BTR18_10570 [APQ08975.1]; BTR18_12350 [APQ09316.1]; BTR18_14985 [APQ09820.1]; BTR18_13625 [APQ09559.1]; BTR18_11500 [APQ09153.1]; BTR18_13680 [APQ09569.1]; BTR18_13360 [APQ09511.1]; BTR18_13890 [APQ09611.1]
GH3 (2): BTR18_05765 [APQ08076.1]; BTR18_15080 [APQ09838.1]
GH4 (2): BTR18_12545 [APQ09354.1]; BTR18_12620 [APQ09369.1]
GH13 (7): BTR18_00945 [APQ07190.1]; BTR18_15385 (fragment) [APQ09983.1]; BTR18_14845 [APQ09792.1]; BTR18_10880 [APQ09032.1]; BTR18_13915 [APQ09616.1]; BTR18_13920 [APQ09617.1]; BTR18_08605 [APQ08601.1]
GH18 (1): BTR18_04970 [APQ07925.1]
GH18+CBM5 (1): BTR18_00555 [APQ07118.1]
GH23 (1): BTR18_11605 [APQ09174.1]
GH31 (2): BTR18_00940 [APQ07189.1]; BTR18_00935 [APQ07188.1]
GH31+CBM35 (1): BTR18_02020 [APQ07380.1]
GH31+CBM35+CBM35+CBM61 (1): BTR18_02030 [APQ07381.1]
GH38 (5): BTR18_04310 [APQ07797.1]; BTR18_14840 [APQ09791.1]; BTR18_13215 [APQ09484.1]; BTR18_04305 [APQ07796.1]; BTR18_13075 [APQ09457.1]
GH65 (2): BTR18_03745 [APQ07687.1]; BTR18_15350 [APQ09892.1]
GH73 (5): BTR18_09115 [APQ08696.1]; BTR18_09110 [APQ09961.1]; BTR18_09760 [APQ08819.1]; BTR18_03310 [APQ07610.1]; BTR18_14105 [APQ09649.1]
GH73+CBM50+CBM50+CBM50+CBM50 (1): BTR18_14625 (MurA) [APQ09750.1]
GH76 (1): BTR18_11350 [APQ09124.1]
GH94 (1): BTR18_05770 [APQ08077.1]
GH125 (2): BTR18_11370 [APQ09128.1]; BTR18_04315 [APQ07798.1]
GH126 (1): BTR18_04815 [APQ07896.1]
GH130 (1): BTR18_10870 [APQ09030.1]
GH140 (1): BTR18_09965 [APQ08859.1]
GH170 (1): BTR18_05820 [APQ08087.1]
GHnc (1): BTR18_08735 [APQ08627.1]
GT2 (8): BTR18_01480 [APQ07278.1]; BTR18_11750 [APQ09203.1]; BTR18_10495 [APQ08960.1]; BTR18_12580 [APQ09361.1]; BTR18_09685 [APQ08804.1]; BTR18_09690 [APQ08805.1]; BTR18_12765 [APQ09397.1]; BTR18_09740 [APQ08815.1]
GT4 (2): BTR18_01455 [APQ07273.1]; BTR18_01460 [APQ07274.1]
GT26 (1): BTR18_01635 [APQ07308.1]
GT28 (1): BTR18_04200 [APQ07775.1]
GT51 (2): BTR18_04920 [APQ07917.1]; BTR18_03180 [APQ07586.1]
GT108 (1): BTR18_10875 [APQ09031.1]
GT119 (5): BTR18_09785 [APQ08824.1]; BTR18_14605 [APQ09746.1]; BTR18_02120 [APQ07398.1]; BTR18_14600 [APQ09745.1]; BTR18_02115 [APQ07397.1]
CE4 (1): BTR18_13145 [APQ09471.1]
CE9 (2): BTR18_10370 [APQ08937.1]; BTR18_03815 [APQ07700.1]
AA10+CBM5+CBM5 (1): BTR18_01910 [APQ07360.1]
CBM34+GH13 (1): BTR18_03720 [APQ07683.1]
CBM50 (2): BTR18_04675 [APQ07869.1]; BTR18_10780 [APQ09013.1]
CBM50+CBM50 (2): BTR18_01630 [APQ07307.1]; BTR18_12310 [APQ09308.1]